Organism: Mus musculus (translated from human by orthology)

Regulation collected from pathway and interaction resources:
- Binding partners, no direction known: Atp5f1c [HPRD, SPIKE; PMID 16169070]; Fra10ac1 [HPRD, SPIKE; PMID 16169070]; Hexd [HPRD, SPIKE; PMID 16169070, 17145710]; Sgsm2 [HPRD, SPIKE; PMID 16169070]

Target: Gdpd2
Identifier: Q9ESM6
Protein name: Glycerophosphodiester phosphodiesterase 3